D-alanine biosynthesis in Pseudidiomarina aquimaris

Class: Amino-acid biosynthesis. Proteins placed by automatic annotation (unreviewed entries).

Sub-pathway: D-alanine from L-alanine
Step 1 of 1: alanine racemase (EC 5.1.1.1). Genes: alr (CWE21_09380, A0A432XDR0)
  L-alanine = D-alanine [RHEA:20249]
